A KEGG organism pathway
Organism: Serratia nevei (Prokaryotes > Bacteria > Enterobacteria > Serratia)
The steps and any description are KEGG's general ones. This genome's genes are matched to them by orthology.

Reactions
- O-1-Alk-1-enyl-2-acyl-sn-glycero-3-phosphoethanolamine => 1-(1-Alkenyl)-sn-glycero-3-phosphoethanolamine. O-1-Alk-1-enyl-2-acyl-sn-glycero-3-phosphoethanolamine + H2O <=> 1-(1-Alkenyl)-sn-glycero-3-phosphoethanolamine + Carboxylate (R07379, EC 3.1.1.4). Catalysed by phospholipase A1/A2: pldA (OI978_05620).
- O-1-Alk-1-enyl-2-acyl-sn-glycero-3-phosphoethanolamine => 1-Alkenyl-2-acylglycerol. O-1-Alk-1-enyl-2-acyl-sn-glycero-3-phosphoethanolamine + H2O <=> 1-Alkenyl-2-acylglycerol + Ethanolamine phosphate (R07381, EC 3.1.4.3). Catalysed by phospholipase C: OI978_10045.
- 1-Radyl-2-acyl-sn-glycero-3-phosphocholine => 1-Organyl-2-lyso-sn-glycero-3-phosphocholine. 1-Radyl-2-acyl-sn-glycero-3-phosphocholine + H2O <=> 1-Organyl-2-lyso-sn-glycero-3-phosphocholine + Carboxylate (R07387, EC 3.1.1.4). Catalysed by phospholipase A1/A2: pldA.

This pathway is Ether lipid metabolism - Serratia nevei.
KEGG pathway snev00565
Class: Metabolism > Lipid metabolism
